Phosphatidylcholine biosynthesis in Smittium culicis

Class: Phospholipid metabolism. Proteins placed by automatic annotation (unreviewed entries).

Member: phosphatidyl-N-methylethanolamine N-methyltransferase (EC 2.1.1.71). Genes: AYI70_g1515 (A0A1R1YCA4), AYI69_g2183 (A0A1R1YNN5)
  a 1,2-diacyl-sn-glycero-3-phospho-N-methylethanolamine + S-adenosyl-L-methionine = a 1,2-diacyl-sn-glycero-3-phospho-N,N-dimethylethanolamine + S-adenosyl-L-homocysteine + H(+) [RHEA:32735]
  a 1,2-diacyl-sn-glycero-3-phospho-N,N-dimethylethanolamine + S-adenosyl-L-methionine = a 1,2-diacyl-sn-glycero-3-phosphocholine + S-adenosyl-L-homocysteine + H(+) [RHEA:32739]
Other members. Genes: AYI70_g11904 (A0A1R1WZW4), AYI69_g7525 (A0A1R1XRE2), AYI69_g6729 (A0A1R1XWZ9)
